(R)-pantothenate biosynthesis in Kosmotoga pacifica

Class: Cofactor biosynthesis. Proteins placed by automatic annotation (unreviewed entries).

Sub-pathway: (R)-pantoate from 3-methyl-2-oxobutanoate
Step 1 of 2: 3-methyl-2-oxobutanoate hydroxymethyltransferase (EC 2.1.2.11). Genes: panB (IX53_04605, A0A0G2ZAT7)
  (6R)-5,10-methylene-5,6,7,8-tetrahydrofolate + 3-methyl-2-oxobutanoate + H2O = 2-dehydropantoate + (6S)-5,6,7,8-tetrahydrofolate [RHEA:11824]

Sub-pathway: beta-alanine from L-aspartate
Step 1 of 1: aspartate 1-decarboxylase (EC 4.1.1.11). Genes: panD (IX53_04295, A0A0G2Z6D3)
  L-aspartate + H(+) = beta-alanine + CO2 [RHEA:19497]

Sub-pathway: (R)-pantothenate from (R)-pantoate and beta-alanine
Step 1 of 1: pantoate--beta-alanine ligase (AMP-forming) (EC 6.3.2.1). Genes: panC (IX53_02890, A0A0G2ZA42)
  (R)-pantoate + beta-alanine + ATP = (R)-pantothenate + AMP + diphosphate + H(+) [RHEA:10912]
